Carbohydrate-active enzymes of one genome, by CAZy family (locus or protein name [GenBank protein]).
Glycoside Hydrolases (GH) in 40 proteins; GlycosylTransferases (GT) in 39 proteins; Polysaccharide Lyases (PL) in 4 proteins; Carbohydrate Esterases (CE) in 4 proteins; Auxiliary Activitys (AA) in 1 proteins; Carbohydrate-Binding Modules (CBM) in 19 proteins

GH3 (2): H9L41_17900 [QNM95708.1]; H9L41_02530 (NagZ) [QNM97220.1]
GH5 (1): H9L41_14145 [QNM95048.1]
GH8 (2): H9L41_07830 (fragment) [QNM98146.1]; H9L41_07835 (fragment) [QNM98147.1]
GH13 (4): H9L41_09595 [QNM98453.1]; H9L41_09970 [QNM98520.1]; H9L41_07860 [QNM98152.1]; H9L41_09625 [QNM98459.1]
GH13+CBM20 (1): H9L41_17855 [QNM95700.1]
GH18 (3): H9L41_07840 [QNM98148.1]; H9L41_10715 [QNM98641.1]; H9L41_13895 [QNM98962.1]
GH19 (1): H9L41_13885 [QNM98961.1]
GH23 (3): H9L41_03190 [QNM97335.1]; H9L41_19075 (fragment) [QNM99008.1]; H9L41_06445 (MltF) [QNM97897.1]
GH23+CBM50+CBM50+CBM50 (1): H9L41_03865 [QNM97454.1]
GH24 (2): H9L41_13235 [QNM98958.1]; H9L41_06860 [QNM97972.1]
GH29 (2): H9L41_11605 [QNM98789.1]; H9L41_11600 [QNM98788.1]
GH31 (1): H9L41_06505 [QNM98892.1]
GH31+CBMnc+CBM51 (1): H9L41_17935 [QNM98998.1]
GH35 (2): H9L41_11610 [QNM98790.1]; H9L41_17895 [QNM98997.1]
GH73 (1): H9L41_09695 (FlgJ) [QNM98470.1]
GH88 (1): H9L41_11580 [QNM98785.1]
GH102 (1): H9L41_15055 [QNM95190.1]
GH103 (1): H9L41_12000 (MltB) [QNM98947.1]
GH109 (1): H9L41_17905 [QNM95709.1]
GHnc (4): H9L41_16845 [QNM95521.1]; H9L41_10705 [QNM98639.1]; H9L41_00190 [QNM96820.1]; H9L41_05275 (MltG) [QNM97709.1]
GT1 (1): H9L41_08070 [QNM98187.1]
GT2 (6): H9L41_19330 [QNM95948.1]; H9L41_22200 [QNM96457.1]; H9L41_00705 [QNM96907.1]; H9L41_01075 [QNM96968.1]; H9L41_09200 [QNM98914.1]; H9L41_00790 [QNM96919.1]
GT2+GT4 (1): H9L41_09875 [QNM98503.1]
GT4 (9): H9L41_14150 [QNM95049.1]; H9L41_17800 [QNM95690.1]; H9L41_00365 [QNM96850.1]; H9L41_00785 [QNM98833.1]; H9L41_03365 [QNM97369.1]; H9L41_03355 [QNM97367.1]; H9L41_08980 [QNM98347.1]; H9L41_07320 (fragment) [QNM98060.1]; H9L41_03370 [QNM97370.1]
GT5 (1): H9L41_04410 (GlgA) [QNM97552.1]
GT9 (2): H9L41_07875 (WaaF) [QNM98155.1]; H9L41_00710 (WaaC) (fragment) [QNM96908.1]
GT19 (1): H9L41_08520 (LpxB) [QNM98265.1]
GT26 (1): H9L41_14140 [QNM95047.1]
GT28 (1): H9L41_22635 (MurG) [QNM96528.1]
GT30 (1): H9L41_00715 (WaaA) [QNM96909.1]
GT41 (2): H9L41_20695 [QNM96197.1]; H9L41_08870 [QNM98328.1]
GT41+GT41 (1): H9L41_20700 [QNM96198.1]
GT51 (3): H9L41_22245 (fragment) [QNM96465.1]; H9L41_01750 (MtgA) [QNM97085.1]; H9L41_01440 (PbpC) [QNM98839.1]
GT81 (1): H9L41_11020 [QNM98696.1]
GT102 (1): H9L41_20620 [QNM96183.1]
GT102+GT103 (1): H9L41_01070 [QNM96967.1]
GT104 (1): H9L41_12650 (EarP) [QNM94786.1]
GT119 (1): H9L41_00185 (RodA) [QNM96819.1]
GT121 (1): H9L41_00795 [QNM96920.1]
GTnc (1): H9L41_09825 (PseG) [QNM98493.1]
PL8 (1): H9L41_11640 (fragment) [QNM98795.1]
PL8+CBM96 (3): H9L41_11635 (fragment) [QNM98794.1]; H9L41_11645 [QNM98796.1]; H9L41_11595 [QNM98787.1]
CE4 (1): H9L41_09265 (PuuE) [QNM98396.1]
CE9 (2): H9L41_17960 [QNM95717.1]; H9L41_02555 (NagA) [QNM97223.1]
CE11 (1): H9L41_22605 [QNM96524.1]
AA10+CBM73 (1): H9L41_01755 [QNM97086.1]
CBM12+CBM5+GH18 (1): H9L41_13920 [QNM95005.1]
CBM13 (1): H9L41_23310 [QNM99054.1]
CBM32+CBM32 (1): H9L41_14480 [QNM95095.1]
CBM41 (1): H9L41_09620 [QNM98458.1]
CBM41+CBM48+GH13 (1): H9L41_17860 (PulA) [QNM95701.1]
CBM48+GH13 (3): H9L41_20050 (GlgB) [QNM96083.1]; H9L41_17750 [QNM95681.1]; H9L41_20045 (GlgX) [QNM96082.1]
CBM50 (1): H9L41_15250 [QNM98976.1]

Together, these records describe Chitinimonas koreensis R2A43-10.